# N-Glycan biosynthesis - Candidozyma auris
KEGG pathway caur00510
Organism: Candidozyma auris (Eukaryotes > Fungi > Ascomycetes > Pichiomycetes)
Derived from the reference map by orthology, which does not show that the pathway is active here.
Class: Metabolism > Glycan biosynthesis and metabolism

## N-glycan precursor biosynthesis (module M00055, partly present)
1. Dolichyl phosphate => N-Acetyl-D-glucosaminyldiphosphodolichol. UDP-N-acetyl-alpha-D-glucosamine + Dolichyl phosphate <=> UMP + N-Acetyl-D-glucosaminyldiphosphodolichol (R05969, EC 2.7.8.15). Catalysed by UDP-N-acetylglucosamine--dolichyl-phosphate N-acetylglucosaminephosphotransferase: CJI96_0005250.
2. N-Acetyl-D-glucosaminyldiphosphodolichol => N,N'-Chitobiosyldiphosphodolichol. UDP-N-acetyl-D-glucosamine + N-Acetyl-D-glucosaminyldiphosphodolichol <=> UDP + N,N'-Chitobiosyldiphosphodolichol (R05970, EC 2.4.1.141). Catalysed by beta-1,4-N-acetylglucosaminyltransferase: CJI96_0003420; beta-1,4-N-acetylglucosaminyltransferase: CJI96_0003916.
3. N,N'-Chitobiosyldiphosphodolichol => (GlcNAc)2 (Man)1 (PP-Dol)1. GDP-D-mannose + N,N'-Chitobiosyldiphosphodolichol <=> GDP + G00003 (R05972, EC 2.4.1.142). Catalysed by beta-1,4-mannosyltransferase: CJI96_0000713.
4. (GlcNAc)2 (Man)1 (PP-Dol)1 => (GlcNAc)2 (Man)2 (PP-Dol)1. GDP-D-mannose + G00003 <=> GDP + G00004 (R05973, EC 2.4.1.132). Catalysed by alpha-1,3/alpha-1,6-mannosyltransferase: CJI96_0002247.
5. (GlcNAc)2 (Man)2 (PP-Dol)1 => (GlcNAc)2 (Man)3 (PP-Dol)1. GDP-D-mannose + G00004 <=> GDP + G00005 (R06238, EC 2.4.1.257). Catalysed by alpha-1,3/alpha-1,6-mannosyltransferase: CJI96_0002247.
6. (GlcNAc)2 (Man)3 (PP-Dol)1 => (GlcNAc)2 (Man)4 (PP-Dol)1. G00005 + GDP-D-mannose <=> G10526 + GDP (R06127, EC 2.4.1.131). Catalysed by alpha-1,2-mannosyltransferase: CJI96_0000382.
7. (GlcNAc)2 (Man)4 (PP-Dol)1 => (GlcNAc)2 (Man)5 (PP-Dol)1. G10526 + GDP-D-mannose <=> G00006 + GDP (R06128, EC 2.4.1.131). Catalysed by alpha-1,2-mannosyltransferase: CJI96_0000382.
8. (GlcNAc)2 (Man)5 (PP-Dol)1 => (GlcNAc)2 (Man)6 (PP-Dol)1. Dolichyl phosphate D-mannose + G00006 <=> Dolichyl phosphate + G10595 (R06258, EC 2.4.1.258). Catalysed by alpha-1,3-mannosyltransferase: CJI96_0001120.
9. (GlcNAc)2 (Man)6 (PP-Dol)1 => (GlcNAc)2 (Man)7 (PP-Dol)1. Reaction R06259. No gene is listed for this step.
10. (GlcNAc)2 (Man)7 (PP-Dol)1 => (GlcNAc)2 (Man)8 (PP-Dol)1. Dolichyl phosphate D-mannose + G10596 <=> Dolichyl phosphate + G10597 (R06260, EC 2.4.1.260). Catalysed by alpha-1,6-mannosyltransferase: CJI96_0003362.
11. (GlcNAc)2 (Man)8 (PP-Dol)1 => (GlcNAc)2 (Man)9 (PP-Dol)1. Reaction R06261. No gene is listed for this step.
12. From the substrate of step 1: Dolichyl phosphate => Dolichyl beta-D-glucosyl phosphate. UDP-glucose + Dolichyl phosphate <=> UDP + Dolichyl beta-D-glucosyl phosphate (R01005, EC 2.4.1.117). Catalysed by dolichyl-phosphate beta-glucosyltransferase: CJI96_0001365.
13. Dolichyl beta-D-glucosyl phosphate + (GlcNAc)2 (Man)9 (PP-Dol)1 => (Glc)1 (GlcNAc)2 (Man)9 (PP-Dol)1. Dolichyl D-glucosyl phosphate + G00007 <=> Dolichyl phosphate + G10598 (R06262, EC 2.4.1.267). Catalysed by alpha-1,3-glucosyltransferase: CJI96_0000251.
14. (Glc)1 (GlcNAc)2 (Man)9 (PP-Dol)1 => (Glc)2 (GlcNAc)2 (Man)9 (PP-Dol)1. Dolichyl D-glucosyl phosphate + G10598 <=> Dolichyl phosphate + G10599 (R06263, EC 2.4.1.265). Catalysed by alpha-1,3-glucosyltransferase: CJI96_0003199.
15. (Glc)2 (GlcNAc)2 (Man)9 (PP-Dol)1 => (Glc)3 (GlcNAc)2 (Man)9 (PP-Dol)1. Dolichyl D-glucosyl phosphate + G10599 <=> Dolichyl phosphate + G00008 (R06264, EC 2.4.1.256). Catalysed by alpha-1,2-glucosyltransferase: CJI96_0001093.

## N-glycan precursor trimming (module M00073, partly present)
1. (Glc)3 (GlcNAc)2 (Man)9 (Asn)1 => (Glc)2 (GlcNAc)2 (Man)9 (Asn)1. H2O + G00009 <=> beta-D-Glucose + G00171 (R05979, EC 3.2.1.106). Catalysed by mannosyl-oligosaccharide glucosidase: CJI96_0001884.
2. (Glc)2 (GlcNAc)2 (Man)9 (Asn)1 => (Glc)1 (GlcNAc)2 (Man)9 (Asn)1. H2O + G00171 <=> D-Glucose + G00010 (R05980, EC 3.2.1.207). Catalysed by mannosyl-oligosaccharide alpha-1,3-glucosidase: CJI96_0001341.
3. (Glc)1 (GlcNAc)2 (Man)9 (Asn)1 => (GlcNAc)2 (Man)9 (Asn)1. H2O + G00010 <=> D-Glucose + G00011 (R05981, EC 3.2.1.207). Catalysed by mannosyl-oligosaccharide alpha-1,3-glucosidase: CJI96_0001341.
4. (GlcNAc)2 (Man)9 (Asn)1 => (GlcNAc)2 (Man)8 (Asn)1. H2O + G00011 <=> D-Mannose + G10694 (R06722, EC 3.2.1.209). Catalysed by endoplasmic reticulum Man9GlcNAc2 1,2-alpha-mannosidase: CJI96_0001765.
5. (GlcNAc)2 (Man)8 (Asn)1 => (GlcNAc)2 (Man)5 (Asn)1. Reaction R12479. No gene is listed for this step.

## Further reactions
* (Glc)3 (GlcNAc)2 (Man)9 (PP-Dol)1 + Protein asparagine => Dolichyl diphosphate + (Glc)3 (GlcNAc)2 (Man)9 (Asn)1. Protein asparagine + G00008 <=> Dolichyl diphosphate + G00009 (R05976, EC 2.4.99.18). Catalysed by dolichyl-diphosphooligosaccharide---protein glycosyltransferase: CJI96_0001583; dolichyl-diphosphooligosaccharide---protein glycosyltransferase subunit 1 (ribophorin I): CJI96_0004966; dolichyl-diphosphooligosaccharide---protein glycosyltransferase subunit 2 (ribophorin II): CJI96_0002207; dolichyl-diphosphooligosaccharide---protein glycosyltransferase subunit DAD1/OST2: CJI96_0002023; dolichyl-diphosphooligosaccharide---protein glycosyltransferase subunit 3/6: CJI96_0001484, CJI96_0005352; dolichyl-diphosphooligosaccharide---protein glycosyltransferase subunit DDOST/WBP1: CJI96_0004091.
* Dolichol => Dolichyl phosphate. CTP + Dolichol <=> CDP + Dolichyl phosphate (R01018, EC 2.7.1.108). Catalysed by dolichol kinase: CJI96_0001134.
* GDP-mannose + Dolichyl phosphate => Dolichyl phosphate D-mannose. GDP-mannose + Dolichyl phosphate <=> GDP + Dolichyl phosphate D-mannose (R01009, EC 2.4.1.83). Catalysed by dolichol-phosphate mannosyltransferase: CJI96_0003506; dolichol phosphate-mannose biosynthesis regulatory protein: CJI96_0003575; dolichol-phosphate mannosyltransferase subunit 3: CJI96_0003338.
* Dolichyl diphosphate => Dolichyl phosphate. Dolichyl diphosphate + H2O <=> Dolichyl phosphate + Orthophosphate (R01004, EC 3.6.1.43). Catalysed by dolichyldiphosphatase: CJI96_0003152.
* Polyprenol => Dolichol. Dolichol + NADP+ <=> Polyprenol + NADPH + H+ (R12299, EC 1.3.1.94). Catalysed by 3-oxo-5-alpha-steroid 4-dehydrogenase 3 / polyprenol reductase: CJI96_0004988.
* ditrans,polycis-Polyprenal => Dolichal. Dolichal + NADP+ <=> ditrans,polycis-Polyprenal + NADPH + H+ (R13444, EC 1.3.1.94). Catalysed by 3-oxo-5-alpha-steroid 4-dehydrogenase 3 / polyprenol reductase: CJI96_0004988.

## Modules complete in this genome
* N-glycosylation by oligosaccharyltransferase (M00072)
